# Coenzyme metabolism > FMN/FAD biosynthesis > pyrimidine phosphatase (PyrP)

Organism: Triticum turgidum
Source: MapMan bin assignment (PLAZA 5.0)

Genes assigned to this bin (3):
- TRITD2Av1G241630
- TRITD4Av1G203960
- TRITD4Bv1G000610

Identifier: 7.10.6
Parent bin: Coenzyme metabolism > FMN/FAD biosynthesis
